ecModel_batch (Yeast-Species-GEMs, ec_Saccharomyces_cerevisiae_GEM): Nitrogen metabolism
Organism: Saccharomyces cerevisiae S288C
6 reactions and 5 genes.

reaction | equation | compartment | EC | gene rule | PMID
glutamate dehydrogenase (NAD) (No1) | H2O + L-glutamate + NAD + 1.1574e-05 prot_P33327 → 2-oxoglutarate + ammonium + H+ + NADH | cytoplasm | - | GDH2 [YDL215C] | -
glutamate dehydrogenase (NADP) (arm) | 2-oxoglutarate + ammonium + H+ + NADPH → pmet_r_0471 | cytoplasm | - | GDH3 [YAL062W] or GDH1 [YOR375C] | -
glutamate dehydrogenase (NADP) (No1) | pmet_r_0471 + 1.8884e-08 prot_P39708 → H2O + L-glutamate + NADP(+) | cytoplasm | - | GDH3 [YAL062W] | -
glutamine synthetase (No1) | ammonium + ATP + L-glutamate + 3.9124e-05 prot_P32288 → ADP + H+ + L-glutamine + phosphate | cytoplasm | - | GLN1 [YPR035W] | -
glutamate synthase (NADH2) (No1) | 2-oxoglutarate + H+ + L-glutamine + NADH + 8.6806e-06 prot_Q12680 → 2 L-glutamate + NAD | cytoplasm | - | GLT1 [YDL171C] | -
glutamate dehydrogenase (NADP) (No2) | pmet_r_0471 + 1.8884e-08 prot_P07262 → H2O + L-glutamate + NADP(+) | cytoplasm | - | GDH1 [YOR375C] | -

Genes: GDH2, GDH3, GDH1, GLT1, GLN1